# Phagosome - Auxenochlorella protothecoides
KEGG pathway apro04145
Organism: Auxenochlorella protothecoides (Eukaryotes > Plants > Green algae > Trebouxiophyceae)
The steps and any description are KEGG's general ones. This genome's genes are matched to them by orthology.
Class: Cellular Processes > Transport and catabolism

## Interactions and regulation (reference wiring, genes placed by orthology)
- F751_6593 [RAB7A] binds the complex of F751_0542 [TUBA] + F751_4286 [TUBB]/F751_5129 [TUBB].
- F751_0542 [TUBA] binds F751_4286 [TUBB]/F751_5129 [TUBB].

## Genes
- F751_0583: Syntaxin-81 [K08492]
- F751_1051: 25.3 kDa vesicle transport protein [K08517]
- F751_1059: Vacuolar protein sorting-associated protein 9A [K20131]
- F751_4646: Phosphatidylinositol 3-kinase, root isoform [K00914; EC 2.7.1.137]
- F751_4958: V-type proton ATPase catalytic subunit A isoform 1 [K02145; EC 7.1.2.2]
- F751_1409: V-type proton ATPase subunit B 1 [K02147]
- F751_2685: V-type proton ATPase subunit C [K02148]
- F751_2657: V-type proton ATPase subunit D [K02149]
- F751_2021: V-type proton ATPase subunit E [K02150]
- F751_3977: V-type proton ATPase subunit F [K02151]
- F751_1160: V-type proton ATPase subunit G [K02152]
- F751_2991: hypothetical protein [K02153]
- F751_3451: V-type proton ATPase 116 kDa subunit a isoform 1 [K02154]
- F751_3146: putative V-type proton ATPase subunit d [K02146]
- F751_3147: V-type proton ATPase subunit d2 [K02146]
- F751_3005: putative V-type proton ATPase subunit H [K02144]
- F751_3676: V-type proton ATPase 16 kDa proteolipid subunit [K02155]
- F751_4177: Vacuolar fusion protein MON1-like protein B [K20195]
- F751_6593: Ras-related protein Rab7 [K07897; EC 3.6.5.2]
- F751_5520: Dynein light chain 1, cytoplasmic [K10418]
- F751_0512: Dynein light chain roadblock-type 2 [K10419]
- F751_6908: Dynein light chain Tctex-type [K10420]
- F751_0542: Tubulin alpha chain [K07374]
- F751_4286: Tubulin beta chain [K07375]
- F751_5129: Tubulin beta-1 chain [K07375]
- F751_6906: Vam6/Vps39-like protein [K20183]
- F751_0114: Vacuolar protein sorting-associated protein 11-like protein [K20179]
- F751_6737: Vacuolar protein sorting-associated protein 41-like protein [K20184]
- F751_2398: Vacuolar protein sorting-associated protein 16-like protein [K20180]
- F751_6635: Vacuolar protein sorting-associated protein 18-like protein [K20181]
- F751_5204: Vacuolar protein sorting-associated protein 33-like protein [K20182]
- F751_1501: Protein transport protein Sec61 subunit gamma-1 [K07342]
- F751_5645: Calnexin-like protein 1 [K08054]
- F751_0506: Scavenger receptor class B member 1 [K13885]
- F751_1100: Beclin-1-like protein [K08334]
- F751_3138: hypothetical protein [K21249]
- F751_2108: putative serine/threonine-protein kinase vps15 [K08333; EC 2.7.11.1]
- F751_5121: Autophagy-related protein 8d [K08341]
- F751_3434: Cysteine protease ATG4a [K08342; EC 3.4.22.-]
- F751_3322: Ubiquitin-like protein ATG12A [K08336]
- F751_4514: Protein tipD [K17890]
- F751_0604: Ubiquitin-like modifier-activating enzyme ATG7 [K08337]
- F751_6644: Autophagy-related protein 3 [K08343]
- F751_2292: Vesicle-associated membrane protein 713 [K08515]
- F751_3324: Putative vesicle-associated membrane protein 726 [K08515]
